Organism: Streptococcus ferus. Proteins placed by automatic annotation (unreviewed entries).

Member: phosphatidylglycerol--prolipoprotein diacylglyceryl transferase (EC 2.5.1.145). Genes: lgt (NCTC12278_01356, A0A2X3VN07)
  L-cysteinyl-[prolipoprotein] + a 1,2-diacyl-sn-glycero-3-phospho-(1'-sn-glycerol) = an S-1,2-diacyl-sn-glyceryl-L-cysteinyl-[prolipoprotein] + sn-glycerol 1-phosphate + H(+) [RHEA:56712]

Pathway: lipoprotein biosynthesis (diacylglyceryl transfer) (protein modification) in Streptococcus ferus.
